A KEGG organism pathway
Organism: Neisseria weixii (Prokaryotes > Bacteria > Betaproteobacteria > Neisseria)
Genes are placed on KEGG's reference pathway by orthology. The organism may not use every step.

Reactions:
- dTDP-4-oxo-6-deoxy-D-glucose <=> dTDP-4-dehydro-beta-L-rhamnose (R06514, EC 5.1.3.13). Catalysed by dTDP-4-dehydrorhamnose 3,5-epimerase: rfbC (CGZ65_01470).
- dTDP-4-dehydro-beta-L-rhamnose => dTDP-L-rhamnose. dTDP-L-rhamnose + NADP+ <=> dTDP-4-dehydro-beta-L-rhamnose + NADPH + H+ (R02777, EC 1.1.1.133). Catalysed by dTDP-4-dehydrorhamnose reductase: rfbD (CGZ65_07895).

Name of this pathway: Polyketide sugar unit biosynthesis - Neisseria weixii
KEGG pathway nwx00523
Class: Metabolism > Metabolism of terpenoids and polyketides
